1,2-propanediol degradation in Desulforamulus profundi

Class: Polyol metabolism. Proteins placed by automatic annotation (unreviewed entries).

Member: phosphate propanoyltransferase (EC 2.3.1.222). Genes: P378_16985 (A0A2C6LGN5)
  propanoyl-CoA + phosphate = propanoyl phosphate + CoA [RHEA:28046]
